Organism: Streptomyces chartreusis NRRL 3882. Proteins placed by automatic annotation (unreviewed entries).

Other members. Genes: acuC (SCNRRL3882_3452, A0A2N9B9H2)

Pathway: acetoin degradation (ketone degradation) in Streptomyces chartreusis NRRL 3882.
